Glutathione metabolism in Canis familiaris
Subsystem of Path2Models BMID000000141291, a genome-scale metabolic model of Canis familiaris. It holds 26 reactions and 52 genes.
The model assigns no subsystems; reactions are grouped by the KEGG pathway of their KEGG reaction, so a group may be only a fragment of its pathway. Arrows are two-way because the pipeline did not curate directions.

1. D-glucose-6-phosphate:NADP+ 1-oxidoreductase (MNXR2456_i), EC 1.1.1.49
   H(+) + 6-O-phosphono-D-glucono-1,5-lactone + NADPH <=> NADP(+) + beta-D-glucose 6-phosphate(2-)  (intracellular)
   Genes: G6PD or H6PD
   KEGG R00835, R02736

2. 6-phospho-D-gluconate:NADP+ 2-oxidoreductase (decarboxylating) (MNXR2793_i), EC 1.1.1.-, 1.1.1.44
   CO(2) + D-ribulose 5-phosphate(2-) + NADPH <=> 6-phosphonatooxy-D-gluconate + NADP(+)  (intracellular)
   Genes: PGD
   KEGG R01528

3. Isocitrate:NADP+ oxidoreductase (decarboxylating) (MNXR31729_i), EC 1.1.1.42
   CO(2) + 2-oxoglutarate + NADPH <=> NADP(+) + isocitrate(3-)  (intracellular)
   Genes: IDH1 or IDH2 or IDH3B or IDH3A or IDH3G
   KEGG R00267

4. glutathione:NADP+ oxidoreductase (MNXR2826_i), EC 1.6.4.2, 1.8.1.7
   H(+) + glutathione disulfide(2-) + NADPH <=> NADP(+) + 2 glutathione  (intracellular)
   Genes: GSR
   KEGG R00115

5. glutathione:hydrogen-peroxide oxidoreductase (MNXR2828_i), EC 1.11.1.9
   hydrogen peroxide + 2 glutathione <=> glutathione disulfide(2-) + 2 H2O  (intracellular)
   Genes: GPX5 or GPX1 or GPX7 or GPX2 or GPX6 or GPX3
   KEGG R00274

6. glutathione:protein-disulfide oxidoreductase (MNXR7381_i), EC 1.8.4.2
   [protein]-disulfide + 2 glutathione <=> [protein]-dithiol + glutathione disulfide(2-)  (intracellular)
   Genes: TXNDC12
   KEGG R03915

7. glutathione:insulin oxidoreductase (MNXR51592_i), EC 1.8.4.2
   2 glutathione + Insulin <=> Reduced insulin + glutathione disulfide(2-)  (intracellular)
   Genes: TXNDC12
   KEGG R02824

8. gamma-L-glutamyl-L-cysteine:glycine ligase (ADP-forming) (MNXR2832_i), EC 6.3.2.3
   H(+) + glutathione + ADP + phosphate <=> glycine + ATP + L-gamma-glutamyl-L-cysteinate(1-)  (intracellular)
   Genes: GSS
   KEGG R00497

9. L-glutamate:L-cysteine gamma-ligase (ADP-forming) (MNXR32879_i), EC 6.3.2.2
   H(+) + L-gamma-glutamyl-L-cysteinate(1-) + ADP + phosphate <=> ATP + L-cysteine zwitterion + L-glutamate  (intracellular)
   Genes: GCLC or GCLM
   KEGG R00894

10. L-cysteinylglycine dipeptidase (MNXR718_i), EC 3.4.11.1, 3.4.11.2, 3.4.11.23, 3.4.13.-, 3.4.13.18, 3.4.13.3
   H2O + L-cysteinylglycine <=> glycine + L-cysteine zwitterion  (intracellular)
   Genes: ANPEP or LAP3
   KEGG R00899

11. (5-L-Glutamyl)-L-amino-acid 5-glutamyltransferase (cyclizing) (MNXR15135_i), EC 2.3.2.4
   L-cysteine zwitterion + 5-oxo-L-prolinate <=> L-gamma-glutamyl-L-cysteinate(1-)  (intracellular)
   Genes: GGCT
   KEGG R02743

12. R04951 (MNXR15854_i), EC 3.4.11.1, 3.4.11.2, 3.4.11.23, 3.4.13.-
   H2O + R-S-Cysteinylglycine <=> S-alkyl-L-cysteine + glycine  (intracellular)
   Genes: ANPEP or LAP3
   KEGG R04951

13. (5-Glutamyl)-peptide:amino-acid 5-glutamyltransferase (MNXR48635_i), EC 2.3.2.2
   H2O + R-S-Glutathione <=> H(+) + R-S-Cysteinylglycine + L-glutamate  (intracellular)
   Genes: GGT7 or GGT1 or GGT5 or GGT6
   KEGG R03916

14. glutathione gamma-glutamylaminopeptidase (MNXR31648_i), EC 2.3.2.2, 3.4.11.4, 3.4.19.13
   H2O + glutathione <=> L-cysteinylglycine + L-glutamate  (intracellular)
   Genes: GGT7 or GGT1 or GGT5 or GGT6
   KEGG R00494

15. glutathione:L-amino-acid 5-glutamyltransferase (MNXR54737_i), EC 2.3.2.2
   H(+) + an L-amino acid + glutathione <=> 5-L-glutamyl amino acid + L-cysteinylglycine  (intracellular)
   Genes: GGT7 or GGT1 or GGT5 or GGT6
   KEGG R01262

16. (5-L-Glutamyl)-L-amino-acid 5-glutamyltransferase (cyclizing) (MNXR54280_i), EC 2.3.2.4
   H(+) + an L-amino acid + 5-oxo-L-prolinate <=> 5-L-glutamyl amino acid  (intracellular)
   Genes: GGCT
   KEGG R03749

17. 5-oxo-L-proline amidohydrolase (ATP-hydrolysing) (MNXR33124_i), EC 3.5.2.9
   2 H2O + ATP + 5-oxo-L-prolinate <=> H(+) + ADP + L-glutamate + phosphate  (intracellular)
   Genes: OPLAH
   KEGG R00251

18. RX:glutathione R-transferase (MNXR51629_i), EC 2.5.1.18
   hexyl group + R-S-Glutathione <=> glutathione + RX  (intracellular)
   Genes: GSTT2B or LOC100856518 or LOC474938 or GSTA4 or GSTK1 or GSTP1 or LOC476006 or MGST2 or LOC477556 or LOC477558 or MGST1 or GSTO1 or GSTO2 or GSTM3 or LOC479912 or LOC481841 or MGST3 or LOC610304 or LOC611366
   KEGG R03522

19. trypanathione:NADP+ oxidoreductase (MNXR15452_i), EC 1.8.1.12
   H(+) + trypanothione disulfide(1+) + NADPH <=> trypanothione(1+) + NADP(+)  (intracellular)
   Genes: RRM1 or RRM2B or RRM2
   KEGG R03821

20. 2'-deoxyribonucleoside-diphosphate:trypanothione-disulfide 2'-oxidoreductase (MNXR18054_i), EC 1.17.4.1
   H2O + 2'-deoxyribonucleoside diphosphate + trypanothione disulfide(1+) <=> trypanothione(1+) + ribonucleoside diphosphate  (intracellular)
   Genes: RRM1 or RRM2B or RRM2
   KEGG R08364

21. trypanothione:hydroperoxide oxidoreductase (MNXR60754_i), EC 1.11.1.15
   H2O + trypanothione disulfide(1+) + a primary alcohol <=> trypanothione(1+) + alkyl hydroperoxide  (intracellular)
   Genes: RRM1 or RRM2B or RRM2
   KEGG R08362

22. 2'-deoxyribonucleoside-diphosphate:tryparedoxin-disulfide 2'-oxidoreductase (MNXR18053_i), EC 1.17.4.1
   H2O + 2'-deoxyribonucleoside diphosphate + Tryparedoxin disulfide <=> ribonucleoside diphosphate + Tryparedoxin  (intracellular)
   Genes: RRM1 or RRM2B or RRM2
   KEGG R08363

23. S-adenosylmethioninamine:spermidine 3-aminopropyltransferase (MNXR4895_i), EC 2.5.1.16, 2.5.1.22
   H(+) + 5'-S-methyl-5'-thioadenosine + spermine(4+) <=> spermidine(3+) + S-adenosylmethioninaminium  (intracellular)
   Genes: SMS or SRM
   KEGG R02869

24. S-adenosylmethioninamine:putrescine 3-aminopropyltransferase (MNXR4892_i), EC 2.5.1.16
   H(+) + spermidine(3+) + 5'-S-methyl-5'-thioadenosine <=> putrescine + S-adenosylmethioninaminium  (intracellular)
   Genes: SRM
   KEGG R01920

25. S-adenosylmethioninamine:cadaverine 3-aminopropyltransferase (MNXR60752_i), EC 2.5.1.16
   H(+) + 5'-S-methyl-5'-thioadenosine + aminopropylcadaverine <=> S-adenosylmethioninaminium + cadaverine  (intracellular)
   Genes: SRM
   KEGG R08359

26. L-ornithine carboxy-lyase (putrescine-forming) (MNXR3986_i), EC 4.1.1.17
   H(+) + L-ornithinium(1+) <=> putrescine + CO(2)  (intracellular)
   Genes: ODC1
   KEGG R00670